Transport, periplasmatic in Aggregatibacter aphrophilus F0387 (part 1 of 2)
Subsystem of AGORA2 Aggregatibacter aphrophilus F0387, a genome-scale metabolic model of Aggregatibacter aphrophilus F0387, version 2.01. It holds 269 reactions.

reaction | equation | compartment | EC | gene rule | PMID
26DAP_Mtex: meso-2,6-Diaminoheptanedioate diffusion extracellular to periplasm | meso-2,6-Diaminoheptanedioate [extracellular space] ⇌ meso-2,6-Diaminoheptanedioate [periplasm] | several | - | - | -
DAPabcpp: M-diaminopimelic acid ABC transport, periplasmatic | meso-2,6-Diaminoheptanedioate [periplasm] + ATP [cytosol] + H2O [cytosol] → meso-2,6-Diaminoheptanedioate [cytosol] + ADP [cytosol] + H+ [cytosol] + phosphate [cytosol] | several | - | - | -
2DMMQ8tex: 2-Demethylmenaquinone 8 diffusion extracellular to periplasm | 2-Demethylmenaquinone 8 [extracellular space] ⇌ 2-Demethylmenaquinone 8 [periplasm] | several | - | - | -
2DMMQ8abcpp: 2-Demethylmenaquinone 8 uptake via ABC transporter, periplasmatic | 2-Demethylmenaquinone 8 [periplasm] + ATP [cytosol] + H2O [cytosol] → 2-Demethylmenaquinone 8 [cytosol] + ADP [cytosol] + H+ [cytosol] + phosphate [cytosol] | several | - | - | -
34DHPHEtex: L-dopa diffusion extracellular to periplasm | L-dopa [extracellular space] ⇌ L-dopa [periplasm] | several | - | - | -
DOPA34DHPHEtpp: L-Dopa/Dopamine antiport, periplasmatic | L-dopa [periplasm] + Dopamine [cytosol] ⇌ L-dopa [cytosol] + Dopamine [periplasm] | several | - | - | -
DOPAtex: Dopamine diffusion extracellular to periplasm | Dopamine [extracellular space] ⇌ Dopamine [periplasm] | several | - | - | -
5FURAtex: 5-Fluorouracil diffusion extracellular to periplasm | 5-Fluorouracil [extracellular space] ⇌ 5-Fluorouracil [periplasm] | several | - | - | -
5FURAtpp: 5-Fluorouracil transport via Faciliated Diffusion, periplasmatic | 5-Fluorouracil [periplasm] ⇌ 5-Fluorouracil [cytosol] | several | - | - | -
ACALDtex: acetaldehyde diffusion extracellular to periplasm | Acetaldehyde [extracellular space] ⇌ Acetaldehyde [periplasm] | several | - | - | -
ACALDtpp: Acetaldehyde Reversible Transport, periplasmatic | Acetaldehyde [periplasm] ⇌ Acetaldehyde [cytosol] | several | - | - | -
ACGAMtex: N-acetyl-D-glucosamine diffusion extracellular to periplasm | N-acetyl-D-glucosamine [extracellular space] ⇌ N-acetyl-D-glucosamine [periplasm] | several | - | - | -
ACGAptspp: N-Acetyl-D-glucosamine transport via PEP:Pyr PTS, periplasmatic | N-acetyl-D-glucosamine [periplasm] + Phosphoenolpyruvate [cytosol] → N-acetyl-D-glucosamine 6-phosphate(2-) [cytosol] + Pyruvate [cytosol] | several | - | - | -
ACtex: acetate diffusion extracellular to periplasm | Acetate [extracellular space] ⇌ Acetate [periplasm] | several | - | - | -
ACtrpp: acetate transporter, periplasmatic | Acetate [periplasm] ⇌ Acetate [cytosol] | several | - | - | -
ADOCBLtex: Adenosylcobalamin diffusion extracellular to periplasm | Adenosylcobalamin [extracellular space] ⇌ Adenosylcobalamin [periplasm] | several | - | - | -
AKGtex: 2-Oxoglutarate diffusion extracellular to periplasm | 2-Oxoglutarate [extracellular space] ⇌ 2-Oxoglutarate [periplasm] | several | - | - | -
AKGt2rpp: 2-oxoglutarate reversible transport via symport, periplasmatic | 2-Oxoglutarate [periplasm] + H+ [periplasm] ⇌ 2-Oxoglutarate [cytosol] + H+ [cytosol] | several | - | - | -
ALAASPtex: L-alanyl-L-aspartate diffusion extracellular to periplasm | L-alanyl-L-aspartate [extracellular space] ⇌ L-alanyl-L-aspartate [periplasm] | several | - | - | -
ALAASPabcpp: L-alanyl-L-aspartate transport via ABC system, periplasmatic | L-alanyl-L-aspartate [periplasm] + ATP [cytosol] + H2O [cytosol] → ADP [cytosol] + L-alanyl-L-aspartate [cytosol] + H+ [cytosol] + phosphate [cytosol] | several | - | - | -
ALAGLNtex: L-alanyl-L-glutamine diffusion extracellular to periplasm | L-alanyl-L-glutamine [extracellular space] ⇌ L-alanyl-L-glutamine [periplasm] | several | - | - | -
ALAGLNabcpp: L-alanyl-L-glutamine transport via ABC system, periplasmatic | L-alanyl-L-glutamine [periplasm] + ATP [cytosol] + H2O [cytosol] → ADP [cytosol] + L-alanyl-L-glutamine [cytosol] + H+ [cytosol] + phosphate [cytosol] | several | - | - | -
ALAGLUtex: L-alanyl-L-glutamate diffusion extracellular to periplasm | L-alanyl-L-glutamate [extracellular space] ⇌ L-alanyl-L-glutamate [periplasm] | several | - | - | -
ALAGLUabcpp: L-alanyl-L-glutamate transport via ABC system, periplasmatic | L-alanyl-L-glutamate [periplasm] + ATP [cytosol] + H2O [cytosol] → ADP [cytosol] + L-alanyl-L-glutamate [cytosol] + H+ [cytosol] + phosphate [cytosol] | several | - | - | -
ALAGLYtex: L-alanylglycine diffusion extracellular to periplasm | L-alanylglycine [extracellular space] ⇌ L-alanylglycine [periplasm] | several | - | - | -
ALAGLYabcpp: L-alanylglycine transport via ABC system, periplasmatic | L-alanylglycine [periplasm] + ATP [cytosol] + H2O [cytosol] → ADP [cytosol] + L-alanylglycine [cytosol] + H+ [cytosol] + phosphate [cytosol] | several | - | - | -
ALAHIStex: L-alanyl-L-histidine diffusion extracellular to periplasm | L-alanyl-L-histidine [extracellular space] ⇌ L-alanyl-L-histidine [periplasm] | several | - | - | -
ALAHISabcpp: L-alanyl-L-histidine transport via ABC system, periplasmatic | L-alanyl-L-histidine [periplasm] + ATP [cytosol] + H2O [cytosol] → ADP [cytosol] + L-alanyl-L-histidine [cytosol] + H+ [cytosol] + phosphate [cytosol] | several | - | - | -
ALALEUtex: L-alanyl-L-leucine diffusion extracellular to periplasm | L-alanyl-L-leucine [extracellular space] ⇌ L-alanyl-L-leucine [periplasm] | several | - | - | -
ALALEUabcpp: L-alanyl-L-leucine transport via ABC system, periplasmatic | L-alanyl-L-leucine [periplasm] + ATP [cytosol] + H2O [cytosol] → ADP [cytosol] + L-alanyl-L-leucine [cytosol] + H+ [cytosol] + phosphate [cytosol] | several | - | - | -
ALATHRtex: L-alanyl-L-threonine diffusion extracellular to periplasm | L-alanyl-L-threonine [extracellular space] ⇌ L-alanyl-L-threonine [periplasm] | several | - | - | -
ALATHRabcpp: L-alanyl-L-threonine transport via ABC system, periplasmatic | L-alanyl-L-threonine [periplasm] + ATP [cytosol] + H2O [cytosol] → ADP [cytosol] + L-alanyl-L-threonine [cytosol] + H+ [cytosol] + phosphate [cytosol] | several | - | - | -
ARBTtex: Arbutin diffusion extracellular to periplasm | Arbutin [extracellular space] ⇌ Arbutin [periplasm] | several | - | - | -
ARBTptspp: arbutin transport via PEP:Pyr PTS, periplasmatic | Arbutin [periplasm] + Phosphoenolpyruvate [cytosol] → Arbutin 6-phosphate [cytosol] + Pyruvate [cytosol] | several | - | - | -
ARG_Ltex: L-arginine diffusion extracellular to periplasm | L-arginine [extracellular space] ⇌ L-arginine [periplasm] | several | - | - | -
ARGabcpp: L-arginine transport via ABC system, periplasmatic | L-arginine [periplasm] + ATP [cytosol] + H2O [cytosol] → ADP [cytosol] + L-arginine [cytosol] + H+ [cytosol] + phosphate [cytosol] | several | 3.6.3.21 | - | -
r1667pp: Y+Lat2 Utilized Transport, periplasmatic | L-arginine [periplasm] + Ornithine [cytosol] ⇌ L-arginine [cytosol] + Ornithine [periplasm] | several | - | - | -
ORNtex: Ornithine diffusion extracellular to periplasm | Ornithine [extracellular space] ⇌ Ornithine [periplasm] | several | - | - | -
ASN_Ltex: L-asparagine diffusion extracellular to periplasm | L-asparagine [extracellular space] ⇌ L-asparagine [periplasm] | several | - | - | -
ASNt2rpp: L-asparagine reversible transport via proton symport, periplasmatic | L-asparagine [periplasm] + H+ [periplasm] ⇌ L-asparagine [cytosol] + H+ [cytosol] | several | - | - | -
ASP_Ltex: L-aspartate diffusion extracellular to periplasm | L-aspartate [extracellular space] ⇌ L-aspartate [periplasm] | several | - | - | -
ASPt2_3pp: L-asparate transport via proton symport (3 H), periplasmatic | L-aspartate [periplasm] + 3 H+ [periplasm] → L-aspartate [cytosol] + 3 H+ [cytosol] | several | - | - | -
ASPt2pp: L-aspartate transport in via proton symport, periplasmatic | L-aspartate [periplasm] + H+ [periplasm] → L-aspartate [cytosol] + H+ [cytosol] | several | - | - | -
C02528tex: chenodeoxycholate diffusion extracellular to periplasm | chenodeoxycholate [extracellular space] ⇌ chenodeoxycholate [periplasm] | several | - | - | -
CA2tex: calcium(2+) diffusion extracellular to periplasm | calcium(2+) [extracellular space] ⇌ calcium(2+) [periplasm] | several | 3.6.3.8 | - | -
CAt4ipp: Calcium transport via proton antiport, irreversible, periplasmatic | calcium(2+) [periplasm] + H+ [cytosol] → calcium(2+) [cytosol] + H+ [periplasm] | several | - | - | -
CBL1tex: Cob(I)alamin diffusion extracellular to periplasm | Cob(I)alamin [extracellular space] ⇌ Cob(I)alamin [periplasm] | several | - | - | -
CBL1abcpp: Cob(1)alamin transport via ABC system, periplasmatic | ATP [cytosol] + Cob(I)alamin [periplasm] + H2O [cytosol] → ADP [cytosol] + Cob(I)alamin [cytosol] + H+ [cytosol] + phosphate [cytosol] | several | 3.6.3.33 | - | -
CBL2tex: Cob(II)alamin diffusion extracellular to periplasm | Cob(II)alamin [extracellular space] ⇌ Cob(II)alamin [periplasm] | several | - | - | -
CBL2abcpp: Cob(II)alamin transport via ABC system, periplasmatic | ATP [cytosol] + Cob(II)alamin [periplasm] + H2O [cytosol] → ADP [cytosol] + Cob(II)alamin [cytosol] + H+ [cytosol] + phosphate [cytosol] | several | - | - | -
CGLYtex: L-cysteinylglycine diffusion extracellular to periplasm | L-cysteinylglycine [extracellular space] ⇌ L-cysteinylglycine [periplasm] | several | - | - | -
CGLYabcpp: L-cysteinylglycine transport via ABC system, periplasmatic | ATP [cytosol] + L-cysteinylglycine [periplasm] + H2O [cytosol] → ADP [cytosol] + L-cysteinylglycine [cytosol] + H+ [cytosol] + phosphate [cytosol] | several | - | - | -
CHOLATEtex: Cholate diffusion extracellular to periplasm | Cholate [extracellular space] ⇌ Cholate [periplasm] | several | - | - | -
CHOLtex: Choline diffusion extracellular to periplasm | Choline [extracellular space] ⇌ Choline [periplasm] | several | - | - | -
CHLt2rpp: choline transport via proton symport, reversible, periplasmatic | Choline [periplasm] + H+ [periplasm] ⇌ Choline [cytosol] + H+ [cytosol] | several | - | - | -
CITtex: Citrate diffusion extracellular to periplasm | Citrate [extracellular space] ⇌ Citrate [periplasm] | several | - | - | -
FEDCabcpp: iron (III) dicitrate transport via ABC system, periplasmatic | ATP [cytosol] + 2 Citrate [periplasm] + Fe3+ [periplasm] + H2O [cytosol] → ADP [cytosol] + 2 Citrate [cytosol] + Fe3+ [cytosol] + H+ [cytosol] + phosphate [cytosol] | several | - | - | -
CLtex: Chloride diffusion extracellular to periplasm | Chloride [extracellular space] ⇌ Chloride [periplasm] | several | - | - | -
r2137pp: Major Facilitator(MFS) TCDB:2.A.1.14.6, periplasmatic | Chloride [periplasm] ⇌ Chloride [cytosol] | several | - | - | -
CO2tex: carbon dioxide diffusion extracellular to periplasm | CO2 [extracellular space] ⇌ CO2 [periplasm] | several | - | - | -
CO2tpp: CO2 Transporter via Diffusion, periplasmatic | CO2 [periplasm] ⇌ CO2 [cytosol] | several | - | - | -
COBALT2tex: Co2+ diffusion extracellular to periplasm | Co2+ [extracellular space] ⇌ Co2+ [periplasm] | several | - | - | -
COBALTt5pp: cobalt transport in/out via permease (no H+), periplasmatic | Co2+ [cytosol] ⇌ Co2+ [periplasm] | several | - | - | -
CU2tex: Cu2+ diffusion extracellular to periplasm | Cu2+ [extracellular space] ⇌ Cu2+ [periplasm] | several | - | - | -
Cuabcpp: Copper transport via ABC system, periplasmatic | ATP [cytosol] + Cu2+ [periplasm] + H2O [cytosol] → ADP [cytosol] + Cu2+ [cytosol] + H+ [cytosol] + phosphate [cytosol] | several | - | - | -
Cut1pp: Copper export via ATPase, periplasmatic | ATP [cytosol] + Cu2+ [cytosol] + H2O [cytosol] → ADP [cytosol] + Cu2+ [periplasm] + H+ [cytosol] + phosphate [cytosol] | several | - | - | -
DCHACtex: deoxycholic acid diffusion extracellular to periplasm | deoxycholic acid [extracellular space] ⇌ deoxycholic acid [periplasm] | several | - | - | -
DFDCYTDtex: Gemcitabine diffusion extracellular to periplasm | Gemcitabine [extracellular space] ⇌ Gemcitabine [periplasm] | several | - | - | -
DFDCYTDDepp: Cytidine Deaminase (Gemcitabine), periplasmatic | Gemcitabine + H2O + H+ → 2,2-Difluorodeoxyuridine + Ammonium | periplasm | - | - | -
DFDURItex: 2,2-Difluorodeoxyuridine diffusion extracellular to periplasm | 2,2-Difluorodeoxyuridine [extracellular space] ⇌ 2,2-Difluorodeoxyuridine [periplasm] | several | - | - | -
DGCHOLtex: glycochenodeoxycholate diffusion extracellular to periplasm | glycochenodeoxycholate [extracellular space] ⇌ glycochenodeoxycholate [periplasm] | several | - | - | -
ETOHtex: ethanol diffusion extracellular to periplasm | Ethanol [extracellular space] ⇌ Ethanol [periplasm] | several | - | - | -
ETOHt2rpp: ethanol reversible transport via proton symport, periplasmatic | Ethanol [periplasm] + H+ [periplasm] ⇌ Ethanol [cytosol] + H+ [cytosol] | several | - | - | -
FCSNtex: 5-Fluorocytosine diffusion extracellular to periplasm | 5-Fluorocytosine [extracellular space] ⇌ 5-Fluorocytosine [periplasm] | several | - | - | -
FCSNtpp: 5-fluorocytosine transport via Faciliated Diffusion, periplasmatic | 5-Fluorocytosine [periplasm] ⇌ 5-Fluorocytosine [cytosol] | several | - | - | -
FE3tex: Fe3+ diffusion extracellular to periplasm | Fe3+ [extracellular space] ⇌ Fe3+ [periplasm] | several | - | - | -
FE3abcpp: iron (III) transport via ABC system, periplasmatic | ATP [cytosol] + Fe3+ [periplasm] + H2O [cytosol] → ADP [cytosol] + Fe3+ [cytosol] + H+ [cytosol] + phosphate [cytosol] | several | 3.6.3.30 | - | -
FORtex: Formate diffusion extracellular to periplasm | Formate [extracellular space] ⇌ Formate [periplasm] | several | - | - | -
FORt2rpp: formate transport in via proton symport, periplasmatic | Formate [periplasm] + H+ [periplasm] ⇌ Formate [cytosol] + H+ [cytosol] | several | - | - | -
FRUtex: D-Fructose diffusion extracellular to periplasm | D-Fructose [extracellular space] ⇌ D-Fructose [periplasm] | several | - | - | -
FRUptspp: D-fructose transport via PEP:Pyr PTS, periplasmatic | D-Fructose [periplasm] + Phosphoenolpyruvate [cytosol] → D-Fructose 1-phosphate [cytosol] + Pyruvate [cytosol] | several | - | - | -
FUMtex: Fumarate diffusion extracellular to periplasm | Fumarate [extracellular space] ⇌ Fumarate [periplasm] | several | - | - | -
FUMt2rpp: fumarate reversible transport via symport, periplasmatic | Fumarate [periplasm] + H+ [periplasm] ⇌ Fumarate [cytosol] + H+ [cytosol] | several | - | - | -
GALTtex: galactitol diffusion extracellular to periplasm | galactitol [extracellular space] ⇌ galactitol [periplasm] | several | - | - | -
GALTptspp: Galactitol transport via PEP:Pyr PTS, periplasmatic | galactitol [periplasm] + Phosphoenolpyruvate [cytosol] → Galactitol 1-phosphate [cytosol] + Pyruvate [cytosol] | several | - | - | -
GALtex: D-Galactose diffusion extracellular to periplasm | D-Galactose [extracellular space] ⇌ D-Galactose [periplasm] | several | - | - | -
GALabcpp: D-galactose transport via ABC system, periplasmatic | ATP [cytosol] + D-Galactose [periplasm] + H2O [cytosol] → ADP [cytosol] + D-Galactose [cytosol] + H+ [cytosol] + phosphate [cytosol] | several | 3.6.3.17 | - | -
GALt1rpp: Galactose Transport (Uniport), periplasmatic | D-Galactose [periplasm] ⇌ D-Galactose [cytosol] | several | - | - | -
GAMtex: D-Glucosamine diffusion extracellular to periplasm | D-Glucosamine [extracellular space] ⇌ D-Glucosamine [periplasm] | several | - | - | -
GAMptspp: D-glucosamine transport via PEP:Pyr PTS, periplasmatic | D-Glucosamine [periplasm] + Phosphoenolpyruvate [cytosol] → D-Glucosamine 6-phosphate [cytosol] + Pyruvate [cytosol] | several | - | - | -
GCALDtex: glycolaldehyde diffusion extracellular to periplasm | glycolaldehyde [extracellular space] ⇌ glycolaldehyde [periplasm] | several | - | - | -
GCALDtpp: Glycoaldehydye reversible transport, periplasmatic | glycolaldehyde [periplasm] ⇌ glycolaldehyde [cytosol] | several | - | - | -
GCHOLAtex: Glycocholate diffusion extracellular to periplasm | glycocholate [extracellular space] ⇌ glycocholate [periplasm] | several | - | - | -
GLC_Dtex: D-glucose diffusion extracellular to periplasm | D-glucose [extracellular space] ⇌ D-glucose [periplasm] | several | - | - | -
GLCabcpp: D-glucose transport via ABC system, periplasmatic | ATP [cytosol] + D-glucose [periplasm] + H2O [cytosol] → ADP [cytosol] + D-glucose [cytosol] + H+ [cytosol] + phosphate [cytosol] | several | 3.6.3.17 | - | -
GLCptspp: D-glucose transport via PEP:Pyr PTS, periplasmatic | D-glucose [periplasm] + Phosphoenolpyruvate [cytosol] → D-Glucose 6-phosphate [cytosol] + Pyruvate [cytosol] | several | - | - | -
GLU_Ltex: L-glutamate diffusion extracellular to periplasm | L-glutamate [extracellular space] ⇌ L-glutamate [periplasm] | several | - | - | -
GLUt4rpp: Na+/glutamate symport (reversible), periplasmatic | L-glutamate [periplasm] + Sodium [periplasm] ⇌ L-glutamate [cytosol] + Sodium [cytosol] | several | - | - | -
GLYASNtex: Glycyl-L-asparagine diffusion extracellular to periplasm | Glycyl-L-asparagine [extracellular space] ⇌ Glycyl-L-asparagine [periplasm] | several | - | - | -
GLYASNabcpp: Glycyl-L-asparagine transport via ABC system, periplasmatic | ATP [cytosol] + Glycyl-L-asparagine [periplasm] + H2O [cytosol] → ADP [cytosol] + Glycyl-L-asparagine [cytosol] + H+ [cytosol] + phosphate [cytosol] | several | - | - | -
GLYASPtex: Glycyl-L-aspartate diffusion extracellular to periplasm | Glycyl-L-aspartate [extracellular space] ⇌ Glycyl-L-aspartate [periplasm] | several | - | - | -
GLYASPabcpp: Glycyl-L-aspartate transport via ABC system, periplasmatic | ATP [cytosol] + Glycyl-L-aspartate [periplasm] + H2O [cytosol] → ADP [cytosol] + Glycyl-L-aspartate [cytosol] + H+ [cytosol] + phosphate [cytosol] | several | - | - | -
GLYBtex: glycine betaine diffusion extracellular to periplasm | glycine betaine [extracellular space] ⇌ glycine betaine [periplasm] | several | - | - | -
GLYBabcpp: Glycine betaine transport via ABC system, periplasmatic | ATP [cytosol] + glycine betaine [periplasm] + H2O [cytosol] → ADP [cytosol] + glycine betaine [cytosol] + H+ [cytosol] + phosphate [cytosol] | several | - | - | -
GLYC3Ptex: Glycerol 3-phosphate diffusion extracellular to periplasm | Glycerol 3-phosphate [extracellular space] ⇌ Glycerol 3-phosphate [periplasm] | several | - | - | -
GLYC3Ptipp: glycerol-3-phosphate transport in via proton symport irreversible, periplasmatic | Glycerol 3-phosphate [periplasm] + H+ [periplasm] → Glycerol 3-phosphate [cytosol] + H+ [cytosol] | several | - | - | -
GLYCYStex: Gly-Cys diffusion extracellular to periplasm | Gly-Cys [extracellular space] ⇌ Gly-Cys [periplasm] | several | - | - | -
GLYCYSabcpp: Gly-Cys ABC transporter, periplasmatic | ATP [cytosol] + Gly-Cys [periplasm] + H2O [cytosol] → ADP [cytosol] + Gly-Cys [cytosol] + H+ [cytosol] + phosphate [cytosol] | several | - | - | -
GLYCtex: Glycerol diffusion extracellular to periplasm | Glycerol [extracellular space] ⇌ Glycerol [periplasm] | several | - | - | -
GLYCtpp: Glycerol Transport via Channel, periplasmatic | Glycerol [cytosol] ⇌ Glycerol [periplasm] | several | - | - | -
GLYGLNtex: Glycyl-L-glutamine diffusion extracellular to periplasm | Glycyl-L-glutamine [extracellular space] ⇌ Glycyl-L-glutamine [periplasm] | several | - | - | -
GLYGLNabcpp: Glycyl-L-glutamine transport via ABC system, periplasmatic | ATP [cytosol] + Glycyl-L-glutamine [periplasm] + H2O [cytosol] → ADP [cytosol] + Glycyl-L-glutamine [cytosol] + H+ [cytosol] + phosphate [cytosol] | several | - | - | -
GLYGLUtex: Glycyl-L-glutamate diffusion extracellular to periplasm | Glycyl-L-glutamate [extracellular space] ⇌ Glycyl-L-glutamate [periplasm] | several | - | - | -
GLYGLUabcpp: Glycyl-L-glutamate transport via ABC system, periplasmatic | ATP [cytosol] + Glycyl-L-glutamate [periplasm] + H2O [cytosol] → ADP [cytosol] + Glycyl-L-glutamate [cytosol] + H+ [cytosol] + phosphate [cytosol] | several | - | - | -
GLYLEUtex: Glycylleucine diffusion extracellular to periplasm | Glycylleucine [extracellular space] ⇌ Glycylleucine [periplasm] | several | - | - | -
GLYLEUPEPT1tcpp: Transport of Glycylleucine by the Apical Pept1 Amino Acid Transporters, periplasmatic | Glycylleucine [periplasm] + H+ [periplasm] → Glycylleucine [cytosol] + H+ [cytosol] | several | - | - | -
GLYMETtex: Glycyl-L-methionine diffusion extracellular to periplasm | Glycyl-L-methionine [extracellular space] ⇌ Glycyl-L-methionine [periplasm] | several | - | - | -
GLYMETabcpp: Glycyl-L-methionine transport via ABC system, periplasmatic | ATP [cytosol] + Glycyl-L-methionine [periplasm] + H2O [cytosol] → ADP [cytosol] + Glycyl-L-methionine [cytosol] + H+ [cytosol] + phosphate [cytosol] | several | - | - | -
GLYPHEtex: Glycylphenylalanine diffusion extracellular to periplasm | Glycylphenylalanine [extracellular space] ⇌ Glycylphenylalanine [periplasm] | several | - | - | -
GLYPHEabcpp: Glycyl-L-phenylalanine transport via ABC system, periplasmatic | ATP [cytosol] + Glycylphenylalanine [periplasm] + H2O [cytosol] → ADP [cytosol] + Glycylphenylalanine [cytosol] + H+ [cytosol] + phosphate [cytosol] | several | - | - | -
GLYPROtex: Glycylproline diffusion extracellular to periplasm | Glycylproline [extracellular space] ⇌ Glycylproline [periplasm] | several | - | - | -
GLYPROabcpp: Glycyl-L-proline transport via ABC system, periplasmatic | ATP [cytosol] + Glycylproline [periplasm] + H2O [cytosol] → ADP [cytosol] + Glycylproline [cytosol] + H+ [cytosol] + phosphate [cytosol] | several | - | - | -
GLYTYRtex: Glycyl-L-tyrosine diffusion extracellular to periplasm | Glycyl-L-tyrosine [extracellular space] ⇌ Glycyl-L-tyrosine [periplasm] | several | - | - | -
GLYTYRabcpp: Glycyl-L-tyrosine transport via ABC system, periplasmatic | ATP [cytosol] + Glycyl-L-tyrosine [periplasm] + H2O [cytosol] → ADP [cytosol] + Glycyl-L-tyrosine [cytosol] + H+ [cytosol] + phosphate [cytosol] | several | - | - | -
GLYtex: Glycine diffusion extracellular to periplasm | Glycine [extracellular space] ⇌ Glycine [periplasm] | several | - | - | -
H2Otex: Water diffusion extracellular to periplasm | H2O [extracellular space] ⇌ H2O [periplasm] | several | - | - | -
H2Otpp: H2O Transport via Diffusion, periplasmatic | H2O [periplasm] ⇌ H2O [cytosol] | several | - | - | -
HDCAtex: Hexadecanoate (n-C16:0) diffusion extracellular to periplasm | Hexadecanoate (n-C16:0) [extracellular space] ⇌ Hexadecanoate (n-C16:0) [periplasm] | several | - | - | -
HDCAt2pp: Hexadecanoate transport via proton symport, periplasmatic | H+ [periplasm] + Hexadecanoate (n-C16:0) [periplasm] → H+ [cytosol] + Hexadecanoate (n-C16:0) [cytosol] | several | - | - | -
HXANtex: Hypoxanthine diffusion extracellular to periplasm | Hypoxanthine [extracellular space] ⇌ Hypoxanthine [periplasm] | several | - | - | -
HYXNtpp: Hypoxanthine Transport, periplasmatic | Hypoxanthine [periplasm] ⇌ Hypoxanthine [cytosol] | several | - | - | -